Cell wall organisation > lignin > monolignol biosynthesis > ferulate 5-hydroxylase (F5H)
Brassica napus, MapMan bin assignment (PLAZA 5.0)

Identifier: 21.6.1.6
Parent bin: Cell wall organisation > lignin > monolignol biosynthesis

Genes assigned to this bin (9):
A06p48740 A03p64120 C09p72500 A06p33370 C07p63400 C01p02720 C03p58960 C07p61600 A01p02540
